Uracil degradation via oxidative pathway in Saccharomonospora xinjiangensis XJ-54

Class: Pyrimidine metabolism. Proteins placed by automatic annotation (unreviewed entries).

Sub-pathway: malonate and urea from uracil
Step 2 of 3: barbiturase (EC 3.5.2.1). Genes: SacxiDRAFT_3811 (I0V7A0)
  barbiturate + H2O = 3-oxo-3-ureidopropanoate [RHEA:18653]
